MapMan bin: Cytoskeleton organisation > nuclear dynamics > nuclear shape determination
Species: Brassica oleracea
Database: MapMan bin assignment (PLAZA 5.0)
Identifier: 20.4.3
Parent bin: Cytoskeleton organisation > nuclear dynamics
Child terms with annotated genes: Cytoskeleton organisation > nuclear dynamics > nuclear shape determination > lamin-like protein (CRWN) (6); Cytoskeleton organisation > nuclear dynamics > nuclear shape determination > CRWN-interacting protein (KAKU4) (2); Cytoskeleton organisation > nuclear dynamics > nuclear shape determination > regulatory factor (NEAP) (5); Cytoskeleton organisation > nuclear dynamics > nuclear shape determination > regulatory factor (SUN3/4/5) (4)

Cytoskeleton organisation > nuclear dynamics > nuclear shape determination > lamin-like protein (CRWN) (6):
- BolC2t08423H
- BolC2t08598H
- BolC3t18254H
- BolC5t29759H
- BolC6t39131H
- BolC9t53964H

Cytoskeleton organisation > nuclear dynamics > nuclear shape determination > CRWN-interacting protein (KAKU4) (2):
BolC1t00742H, BolC3t21109H

Cytoskeleton organisation > nuclear dynamics > nuclear shape determination > regulatory factor (NEAP) (5):
- BolC1t05662H
- BolC5t29502H
- BolC5t34803H
- BolC7t44681H
- BolC9t53547H

Cytoskeleton organisation > nuclear dynamics > nuclear shape determination > regulatory factor (SUN3/4/5) (4):
- BolC1t01844H
- BolC5t30893H
- BolC6t38690H
- BolC6t39601H
